A KEGG organism pathway
Organism: Xenorhabdus sp. TH1 (Prokaryotes > Bacteria > Enterobacteria > Xenorhabdus)
Genes are placed on KEGG's reference pathway by orthology. The organism may not use every step.
Only part of this genome's gene assignments is listed here.

Reaction sequence 1 (genes listed for only part of it):
(1) D-Glucose 1-phosphate => dTDP-glucose. Reaction R02328.
(2) dTDP-glucose => dTDP-4-oxo-6-deoxy-D-glucose. dTDP-glucose <=> dTDP-4-oxo-6-deoxy-D-glucose + H2O (R06513, EC 4.2.1.46). Catalysed by dTDP-glucose 4,6-dehydratase: rffG (WDV74_15470), rfbB (WDV74_16135).
(3) dTDP-4-oxo-6-deoxy-D-glucose => dTDP-4-dehydro-beta-L-rhamnose. Reaction R06514.
(4) dTDP-4-dehydro-beta-L-rhamnose => dTDP-L-rhamnose. dTDP-L-rhamnose + NADP+ <=> dTDP-4-dehydro-beta-L-rhamnose + NADPH + H+ (R02777, EC 1.1.1.133). Catalysed by dTDP-4-dehydrorhamnose reductase: rfbD (WDV74_16140).

Further reactions:
* D-Glucose 1-phosphate <=> D-Glucose 6-phosphate (R08639, EC 5.4.2.2). Catalysed by phosphoglucomutase: pgm (WDV74_11310).
* 1D-myo-Inositol 3-phosphate => myo-Inositol. 1D-myo-Inositol 3-phosphate + H2O <=> myo-Inositol + Orthophosphate (R01187, EC 3.1.3.25). Catalysed by myo-inositol-1(or 4)-monophosphatase: suhB (WDV74_04750).
* myo-Inositol => 2,4,6/3,5-Pentahydroxycyclohexanone. myo-Inositol + NAD+ <=> 2,4,6/3,5-Pentahydroxycyclohexanone + NADH + H+ (R01183, EC 1.1.1.18). Catalysed by myo-inositol 2-dehydrogenase / D-chiro-inositol 1-dehydrogenase: iolG (WDV74_12670).
* D-Glucose => D-Glucose 6-phosphate. ATP + D-Glucose <=> ADP + D-Glucose 6-phosphate (R00299, EC 2.7.1.2). Catalysed by glucokinase: glk (WDV74_03025).

The pathway described above: Streptomycin biosynthesis - Xenorhabdus sp. TH1
KEGG pathway xet00521
Class: Metabolism > Biosynthesis of other secondary metabolites

Streptomycin is an aminocyclitol-aminoglycoside antibiotic produced by Streptomyces griseus. Streptomycin consists of aminocyclitol (streptidine), 6-deoxyhexose (streptose), and N-methyl-L-glucosamine moieties, which are formed by independent biosynthetic pathways. All of the moieties are derived from D-glucose. The streptidine moiety is synthesized via myo-inositol, which is then oxidized at C-1 and transaminated to give scyllo-inosamine. After phosphorylation, the compound is transamidinated by arginine. The same procedure is repeated at the C-3 position. The streptose moiety is made from D-glucose via a dTDP-glucose pathway. The exact biosynthetic route for the N-methyl-L-glucosamine moiety is unknown, though the biosynthetic gene cluster have been proposed.

Modules complete in this genome:
* dTDP-L-Rha biosynthesis, Glc-1P => dTDP-L-Rha (M00793)
